A KEGG organism pathway
Organism: Colobus angolensis palliatus (Angola colobus) (Eukaryotes > Animals > Mammals > Primates)
Projected from a reference pathway through KEGG orthologs, so not all of it need apply to this organism.

## Interactions and regulation (reference wiring, genes placed by orthology)
* PTCH1 inhibits SMO.
* SMURF2/SMURF1 activates PTCH1.
* STK36 inhibits SUFU.
* GRK5/GRK4/GRK6 activates SMO by phosphorylation.
* PRKACG/PRKACA/PRKACB activates SMO by phosphorylation.
* CSNK1A1 group (CSNK1A1, CSNK1A1L, CSNK1G1, CSNK1G3, CSNK1G2, 105527785 [CSNK1E]) activates SMO by phosphorylation.

## Genes
* GSK3B (105510739): glycogen synthase kinase-3 beta isoform X1 [K03083; EC 2.7.11.26]
* 105508650: S-phase kinase-associated protein 1-like isoform X1 [K03094]
* SKP1 (105518214): S-phase kinase-associated protein 1 [K03094]
* CUL1 (105511282): cullin-1 [K03347]
* BTRC (105507174): F-box/WD repeat-containing protein 1A [K03362]
* FBXW11 (105515845): F-box/WD repeat-containing protein 11 isoform X1 [K03362]
* RBX1 (105527741): E3 ubiquitin-protein ligase RBX1 isoform X1 [K03868; EC 2.3.2.32]
* CUL3 (105518796): cullin-3 isoform X1 [K03869]
* PRKACG (105516624): cAMP-dependent protein kinase catalytic subunit gamma [K04345; EC 2.7.11.11]
* PRKACA (105519745): cAMP-dependent protein kinase catalytic subunit alpha isoform X1 [K04345; EC 2.7.11.11]
* PRKACB (105521806): cAMP-dependent protein kinase catalytic subunit beta isoform X1 [K04345; EC 2.7.11.11]
* BMP4 (105525983): bone morphogenetic protein 4 [K04662]
* SMURF2 (105503018): E3 ubiquitin-protein ligase SMURF2 [K04678; EC 2.3.2.26]
* SMURF1 (105513113): E3 ubiquitin-protein ligase SMURF1 [K04678; EC 2.3.2.26]
* PTCH1 (105501521): patched 1 [K06225]
* SMO (105510047): smoothened [K06226]
* STK36 (105504724): serine/threonine-protein kinase 36 isoform X1 [K06228; EC 2.7.11.1]
* SUFU (105522778): suppressor of fused [K06229]
* GRK5 (105503381): G protein-coupled receptor kinase 5 isoform X1 [K08291; EC 2.7.11.16]
* GRK4 (105507028): G protein-coupled receptor kinase 4 isoform X1 [K08291; EC 2.7.11.16]
* GRK6 (105515133): G protein-coupled receptor kinase 6 isoform X1 [K08291; EC 2.7.11.16]
* CSNK1A1 (105504217): casein kinase I isoform alpha isoform X1 [K08957; EC 2.7.11.1]
* CSNK1A1L (105512534): casein kinase I isoform alpha-like [K08957; EC 2.7.11.1]
* CSNK1G1 (105510563): casein kinase I isoform gamma-1 isoform X1 [K08958; EC 2.7.11.1]
* CSNK1G3 (105527405): casein kinase I isoform gamma-3 isoform X1 [K08958; EC 2.7.11.1]
* CSNK1G2 (105527692): casein kinase I isoform gamma-2 [K08958; EC 2.7.11.1]
* 105527785: casein kinase I isoform epsilon [K08960; EC 2.7.11.1]
* EN1 (105511547): homeobox protein engrailed [K09319]
* SPOPL (105507256): speckle-type POZ protein-like [K10523]
* SPOP (105524597): speckle-type POZ protein [K10523]
* HHAT (105509146): protein-cysteine N-palmitoyltransferase HHAT [K24678; EC 2.3.1.-]
* DISP1 (105502819): protein dispatched homolog 1 [K24680]

Name of this pathway: Hedgehog signaling pathway - fly - Colobus angolensis palliatus (Angola colobus)
KEGG pathway cang04341
Class: Environmental Information Processing > Signal transduction

Hedgehog (Hh) signaling plays essential roles in embryonic development and adult tissue homeostasis. It is first elucidated by genetic studies in Drosophila and the core of the Hh signaling pathway is conserved in evolution. The Hh signaling components include an important complex composed of Cos2, Fu, SuFu and Ci. In the absence of Hh, Ptc inhibits Smo and the complex promotes the formation of the Ci's repressor form CiR. In the presentation of Hh, binding Hh to Ptc relieves Smo repression, which results in Ci's activation and then the increased transcription of Hh target genes in the nucleus.
